Protein neddylation in Setaria italica

Class: Protein modification. Proteins placed by automatic annotation (unreviewed entries).

Other members. Genes: LOC101786734 (K3XGP2), LOC101768106 (K4A8C7)
